EMBL GEMs Streptococcus minor DSM 17118: Valine, leucine, and isoleucine metabolism
Organism: Streptococcus minor DSM 17118
14 reactions and 10 genes.
The model file names no subsystems; reactions are grouped by the subsystem or pathway that their identifiers have in BiGG, VMH, KEGG or MetaCyc, so a group may be only a fragment of its pathway.

reaction | equation | compartment | EC | gene rule | PMID
Acetolactate synthase | H+ + 2 Pyruvate → (S)-2-Acetolactate + CO2 | cytosol | 2.2.1.6 | WP_018166117.1 and WP_018166118.1 | -
Dihydroxy-acid dehydratase (2,3-dihydroxy-3-methylbutanoate) | (R)-2,3-Dihydroxy-3-methylbutanoate → 3-Methyl-2-oxobutanoate + H2O | cytosol | 4.2.1.9 | WP_018166122.1 | -
2-isopropylmalate synthase | 3-Methyl-2-oxobutanoate + Acetyl-CoA + H2O → 3-Carboxy-3-hydroxy-4-methylpentanoate + CoA + H+ | cytosol | 2.3.3.13 | WP_018167035.1 | -
2-isopropylmalate hydratase | 2-Isopropylmaleate + H2O ⇌ 3-Carboxy-3-hydroxy-4-methylpentanoate | cytosol | 4.2.1.33 | WP_018167038.1 and WP_018167039.1 | -
Valine transaminase | 2-Oxoglutarate + L-Valine ⇌ 3-Methyl-2-oxobutanoate + L-Glutamate | cytosol | 2.6.1.6 | WP_018167277.1 | -
Isoleucine transaminase | 2-Oxoglutarate + L-Isoleucine ⇌ (S)-3-Methyl-2-oxopentanoate + L-Glutamate | cytosol | 2.6.1.42 | WP_018167277.1 | -
Leucine transaminase | 2-Oxoglutarate + L-Leucine ⇌ 4-Methyl-2-oxopentanoate + L-Glutamate | cytosol | 2.6.1.67 | WP_018167277.1 | -
3-isopropylmalate dehydrogenase | 3-Carboxy-2-hydroxy-4-methylpentanoate + NAD+ → 3-Carboxy-4-methyl-2-oxopentanoate + H+ + NADH | cytosol | 1.1.1.85 | WP_018167036.1 | -
2-Oxo-4-methyl-3-carboxypentanoate decarboxylation | 3-Carboxy-4-methyl-2-oxopentanoate + H+ → 4-Methyl-2-oxopentanoate + CO2 | cytosol | 1.1.1.85 | WP_018167036.1 (can also be spontaneous) | -
3-isopropylmalate dehydratase | 3-Carboxy-2-hydroxy-4-methylpentanoate ⇌ 2-Isopropylmaleate + H2O | cytosol | 4.2.1.33 | WP_018167038.1 and WP_018167039.1 | -
L-threonine deaminase | L-Threonine → 2-Oxobutanoate + Ammonium | cytosol | 4.3.1.19 | WP_018166115.1 | -
2-aceto-2-hydroxybutanoate synthase | 2-Oxobutanoate + H+ + Pyruvate → (S)-2-Aceto-2-hydroxybutanoate + CO2 | cytosol | 2.2.1.6 | WP_018166117.1 and WP_018166118.1 | -
Ketol-acid reductoisomerase (2-Acetolactate) | (S)-2-Aceto-2-hydroxybutanoate + H+ + NADPH ⇌ (R)-2,3-Dihydroxy-3-methylpentanoate + NADP+ | cytosol | 1.1.1.86 | WP_018166116.1 | -
Dihydroxy-acid dehydratase (2,3-dihydroxy-3-methylpentanoate) | (R)-2,3-Dihydroxy-3-methylpentanoate → (S)-3-Methyl-2-oxopentanoate + H2O | cytosol | 4.2.1.9 | WP_018166122.1 | -

Genes: WP_018166117.1, WP_018166118.1, WP_018166122.1, WP_018167277.1, WP_018167036.1, WP_018167038.1, WP_018167039.1, WP_018167035.1, WP_018166116.1, WP_018166115.1